Glycolysis in Shewanella amazonensis SB2B

Class: Carbohydrate degradation. Proteins placed by automatic annotation (unreviewed entries).

Sub-pathway: D-glyceraldehyde 3-phosphate and glycerone phosphate from D-glucose
Step 4 of 4: fructose-bisphosphate aldolase (EC 4.1.2.13). Genes: Sama_2756 (A1S9A2)
  beta-D-fructose 1,6-bisphosphate = D-glyceraldehyde 3-phosphate + dihydroxyacetone phosphate [RHEA:14729]

Sub-pathway: pyruvate from D-glyceraldehyde 3-phosphate
Step 2 of 5: phosphoglycerate kinase (EC 2.7.2.3). Genes: pgk (Sama_2757, A1S9A3)
  (2R)-3-phosphoglycerate + ATP = (2R)-3-phospho-glyceroyl phosphate + ADP [RHEA:14801]
Step 5 of 5: pyruvate kinase (EC 2.7.1.40). Genes: Sama_1814 (A1S6L3)
  pyruvate + ATP = phosphoenolpyruvate + ADP + H(+) [RHEA:18157]
